Organism: Pyrus bretschneideri
Source: PlantRegMap
Method: promoter scan with the factor's binding motif, no further support

Genes with the motif in their promoter (104):
Pbr000223.1, Pbr000622.1, Pbr001393.3, Pbr001984.1, Pbr002541.1, Pbr002733.1, Pbr002795.1, Pbr002865.1, Pbr003218.1, Pbr003535.2, Pbr003877.1, Pbr003878.1, Pbr004445.1, Pbr005813.1, Pbr006976.1, Pbr007452.1, Pbr007488.1, Pbr007608.1, Pbr007814.1, Pbr008326.1, Pbr008350.1, Pbr008619.1, Pbr008714.1, Pbr010229.1, Pbr011538.1,
Pbr011733.1, Pbr011996.2, Pbr012223.1, Pbr012452.1, Pbr012462.1, Pbr012729.1, Pbr013115.1, Pbr013499.1, Pbr013657.1, Pbr015556.1, Pbr016608.1, Pbr016629.1, Pbr018190.1, Pbr018578.1, Pbr018757.1, Pbr019306.1, Pbr019454.1, Pbr020966.1, Pbr021033.1, Pbr021658.1, Pbr021735.1, Pbr021949.1, Pbr022065.1, Pbr022168.1, Pbr022318.1,
Pbr022663.1, Pbr022890.1, Pbr023179.1, Pbr023342.1, Pbr024013.2, Pbr024022.1, Pbr024149.1, Pbr024713.1, Pbr024771.1, Pbr027127.1, Pbr027485.1, Pbr027834.1, Pbr027977.1, Pbr028153.1, Pbr028787.1, Pbr028934.1, Pbr029075.1, Pbr029181.1, Pbr029615.1, Pbr029808.1, Pbr030273.1, Pbr030459.1, Pbr030660.1, Pbr031228.1, Pbr031569.1,
Pbr031999.1, Pbr032314.1, Pbr032585.3, Pbr032812.1, Pbr033072.1, Pbr033942.1, Pbr033945.1, Pbr034016.1, Pbr034143.1, Pbr034840.1, Pbr034992.1, Pbr035923.1, Pbr036257.1, Pbr037265.1, Pbr037492.1, Pbr038629.1, Pbr039260.1, Pbr039766.1, Pbr040019.1, Pbr040277.1, Pbr041175.1, Pbr041383.1, Pbr041474.1, Pbr042323.1, Pbr042596.1,
Pbr042655.1, Pbr042678.1, Pbr042773.1, Pbr042885.1

Regulon: Pbr002038.1 targets
